D-tagatose 6-phosphate degradation in Natribacillus halophilus

Class: Carbohydrate metabolism. Proteins placed by automatic annotation (unreviewed entries).

Sub-pathway: D-glyceraldehyde 3-phosphate and glycerone phosphate from D-tagatose 6-phosphate
Step 1 of 2: tagatose-6-phosphate kinase (EC 2.7.1.144). Genes: rbsK (SAMN04488123_10257, A0A1G8KEH1), SAMN04488123_105166 (A0A1G8N298), SAMN04488123_12511 (A0A1G8SB84)
  D-tagatofuranose 6-phosphate + ATP = D-tagatofuranose 1,6-bisphosphate + ADP + H(+) [RHEA:12420]
Step 2 of 2: tagatose-bisphosphate aldolase (EC 4.1.2.40). Genes: lacD (SAMN04488123_105167, A0A1G8N4B9)
  D-tagatofuranose 1,6-bisphosphate = D-glyceraldehyde 3-phosphate + dihydroxyacetone phosphate [RHEA:22948]
